UMP biosynthesis via de novo pathway in Glossina austeni

Class: Pyrimidine metabolism. Proteins placed by automatic annotation (unreviewed entries).

Sub-pathway: (S)-dihydroorotate from bicarbonate
Step 1 of 3: carbamoyl-phosphate synthase (glutamine-hydrolyzing) (EC 6.3.5.5); carbamoyl-phosphate synthase (ammonia) (EC 6.3.4.16). Genes: GAUT039685 (A0A1A9VK89)
  hydrogencarbonate + L-glutamine + 2 ATP + H2O = carbamoyl phosphate + L-glutamate + 2 ADP + phosphate + 2 H(+) [RHEA:18633]
  hydrogencarbonate + NH4(+) + 2 ATP = carbamoyl phosphate + 2 ADP + phosphate + 2 H(+) [RHEA:18029]
Step 2 of 3: aspartate carbamoyltransferase (EC 2.1.3.2); carbamoyl-phosphate synthase (glutamine-hydrolyzing) (EC 6.3.5.5); dihydroorotase (EC 3.5.2.3); carbamoyl-phosphate synthase (ammonia) (EC 6.3.4.16); glutaminase (EC 3.5.1.2). Genes: GAUT032305 (A0A1A9VBW3)
  carbamoyl phosphate + L-aspartate = N-carbamoyl-L-aspartate + phosphate + H(+) [RHEA:20013]
  hydrogencarbonate + L-glutamine + 2 ATP + H2O = carbamoyl phosphate + L-glutamate + 2 ADP + phosphate + 2 H(+) [RHEA:18633]
  (S)-dihydroorotate + H2O = N-carbamoyl-L-aspartate + H(+) [RHEA:24296]
  hydrogencarbonate + NH4(+) + 2 ATP = carbamoyl phosphate + 2 ADP + phosphate + 2 H(+) [RHEA:18029]
  L-glutamine + H2O = L-glutamate + NH4(+) [RHEA:15889]

Sub-pathway: orotate from (S)-dihydroorotate (quinone route)
Step 1 of 1: dihydroorotate dehydrogenase (quinone) (EC 1.3.5.2). Genes: GAUT036797 (A0A1A9VGV6), GAUT039464 (A0A1A9VJN4)
  (S)-dihydroorotate + a quinone = orotate + a quinol [RHEA:30187]

Sub-pathway: UMP from orotate
Step 2 of 2: orotidine-5'-phosphate decarboxylase (EC 4.1.1.23). Genes: GAUT039620 (A0A1A9VK29)
  orotidine 5'-phosphate + H(+) = UMP + CO2 [RHEA:11596]

Not placed at a step:
Member: dihydropyrimidine dehydrogenase (NADP(+)) (EC 1.3.1.2). Genes: GAUT033645 (A0A1A9VDB9)
  5,6-dihydrouracil + NADP(+) = uracil + NADPH + H(+) [RHEA:18093]
Other members. Genes: GAUT027782 (A0A1A9V6T5), GAUT039499 (A0A1A9VJR6)
